L-lysine biosynthesis via DAP pathway in Methanosphaera stadtmanae DSM 3091

Class: Amino-acid biosynthesis. Proteins placed by automatic annotation (unreviewed entries).

Sub-pathway: (S)-tetrahydrodipicolinate from L-aspartate
Step 1 of 4: aspartate kinase (EC 2.7.2.4). Genes: Msp_0107 (Q2NHW4)
  L-aspartate + ATP = 4-phospho-L-aspartate + ADP [RHEA:23776]

Sub-pathway: DL-2,6-diaminopimelate from LL-2,6-diaminopimelate
Step 1 of 1: diaminopimelate epimerase (EC 5.1.1.7). Genes: dapF (Msp_1579, Q2NE08)
  (2S,6S)-2,6-diaminopimelate = meso-2,6-diaminopimelate [RHEA:15393]

Sub-pathway: L-lysine from DL-2,6-diaminopimelate
Step 1 of 1: diaminopimelate decarboxylase (EC 4.1.1.20). Genes: lysA (Msp_1578, Q2NE09)
  meso-2,6-diaminopimelate + H(+) = L-lysine + CO2 [RHEA:15101]

Not placed at a step:
Other members. Genes: asd (Msp_0110, Q2NHV8)
